Lipoate biosynthesis in Thauera MZ1T

Genome GCF_000021765.1 (Betaproteobacteria); 2 of 3 orthologous groups present.

- LipA, Lipoate synthase (COG0320; EC 2.8.1.8): TMZ1T_RS01165 (WP_012584312.1, 315 aa)
- LipB, Lipoate-protein ligase B (COG0321; EC 2.3.1.181): TMZ1T_RS01160 (WP_012584311.1, 222 aa)
Not found in this genome: LplA (COG0095)
